A KEGG organism pathway
Organism: Peptoniphilus equinus (Prokaryotes > Bacteria > other Bacillota > Peptoniphilus)
Projected from a reference pathway through KEGG orthologs, so not all of it need apply to this organism.

[Reactions]
  UDP-N-acetyl-alpha-D-glucosamine <=> UDP-N-acetyl-D-mannosamine (R00420, EC 5.1.3.14). Catalysed by UDP-N-acetylglucosamine 2-epimerase (non-hydrolysing): wecB (O6R05_01635).
  D-Glucose 1-phosphate <=> UDP-glucose. UTP + D-Glucose 1-phosphate <=> Diphosphate + UDP-glucose (R00289, EC 2.7.7.9). Catalysed by UTP--glucose-1-phosphate uridylyltransferase: galU (O6R05_04510).
  N-Acetyl-alpha-D-glucosamine 1-phosphate => UDP-N-acetyl-alpha-D-glucosamine. UTP + N-Acetyl-alpha-D-glucosamine 1-phosphate <=> Diphosphate + UDP-N-acetyl-alpha-D-glucosamine (R00416, EC 2.7.7.23). Catalysed by bifunctional UDP-N-acetylglucosamine pyrophosphorylase / glucosamine-1-phosphate N-acetyltransferase: glmU (O6R05_05725).

This pathway is O-Antigen nucleotide sugar biosynthesis - Peptoniphilus equinus.
KEGG pathway pequ00541
Class: Metabolism > Glycan biosynthesis and metabolism
